Organism: Davidia involucrata
Source: MapMan bin assignment (PLAZA 5.0)

Genes assigned to this bin (3):
- Dinv08851
- Dinv13223
- Dinv24172

MapMan bin: Protein biosynthesis > ribosome biogenesis > small ribosomal subunit (SSU) > SSU proteome > component RPS6
Identifier: 17.1.3.1.7
Parent bin: Protein biosynthesis > ribosome biogenesis > small ribosomal subunit (SSU) > SSU proteome
